# Potri.004G007500 targets

Organism: Populus trichocarpa
Source: PlantRegMap
Method: promoter motif matches that lie in conserved elements or pass the FunTFBS conservation filter

Targets with a functional binding site (FunTFBS) (18):
Potri.002G130300, Potri.003G051000, Potri.008G134000, Potri.012G064200, Potri.004G206100, Potri.010G105400, Potri.001G140700, Potri.010G145400, Potri.002G063700, Potri.007G058100, Potri.007G024200, Potri.010G229900, Potri.016G105300, Potri.008G029200, Potri.014G038300, Potri.015G137900, Potri.009G167400, Potri.005G084000

Targets with a motif in a conserved element (73):
Potri.001G093200, Potri.001G170400, Potri.001G205400, Potri.001G343800, Potri.001G448500, Potri.002G060700, Potri.002G113400, Potri.002G179500, Potri.002G230300, Potri.003G115200, Potri.003G171400, Potri.004G103900, Potri.004G229600, Potri.005G132300, Potri.005G132500, Potri.005G132700, Potri.005G132800, Potri.005G132900, Potri.005G133100, Potri.005G260400, Potri.006G019600, Potri.006G061800, Potri.006G085000, Potri.006G139700, Potri.006G154500,
Potri.008G006700, Potri.008G069100, Potri.008G223900, Potri.008G224500, Potri.008G224600, Potri.009G004900, Potri.009G008500, Potri.009G079200, Potri.009G079300, Potri.010G019800, Potri.010G021300, Potri.010G021400, Potri.010G031600, Potri.010G083500, Potri.011G058200, Potri.011G070500, Potri.011G097400, Potri.012G001100, Potri.012G113900, Potri.013G001100, Potri.013G130000, Potri.014G059600, Potri.014G151900, Potri.014G185400, Potri.014G185700,
Potri.014G186000, Potri.014G186600, Potri.015G116700, Potri.016G025900, Potri.016G026200, Potri.016G026300, Potri.016G026800, Potri.016G077900, Potri.017G102200, Potri.017G110100, Potri.018G028600, Potri.018G070900, Potri.018G091800, Potri.018G129200, Potri.019G058300, Potri.019G058400, Potri.019G090700, Potri.T006600, Potri.T006700, Potri.T140800, Potri.T140900, Potri.T141000, Potri.T141200
